Organism: Roseburia porci. Proteins placed by automatic annotation (unreviewed entries).

Sub-pathway: phosphatidylglycerol from CDP-diacylglycerol
Step 1 of 2: CDP-diacylglycerol--glycerol-3-phosphate 1-phosphatidyltransferase (EC 2.7.8.5). Genes: pgsA (FYJ75_12405, A0A6L5YV17)
  a CDP-1,2-diacyl-sn-glycerol + sn-glycerol 3-phosphate = a 1,2-diacyl-sn-glycero-3-phospho-(1'-sn-glycero-3'-phosphate) + CMP + H(+) [RHEA:12593]

Pathway: phosphatidylglycerol biosynthesis (phospholipid metabolism) in Roseburia porci.
